Organism: Corynebacterium urealyticum DSM 7109. Proteins placed by automatic annotation (unreviewed entries).

Sub-pathway: iminoaspartate from L-aspartate (oxidase route)
Step 1 of 1: L-aspartate oxidase (EC 1.4.3.16). Genes: nadB (cu0074, B1VE45)
  L-aspartate + O2 = iminosuccinate + H2O2 [RHEA:25876]

Sub-pathway: nicotinate D-ribonucleotide from nicotinate
Step 1 of 1: nicotinate phosphoribosyltransferase (EC 6.3.4.21). Genes: cu1473 (B1VGX6)
  5-phospho-alpha-D-ribose 1-diphosphate + nicotinate + ATP + H2O = nicotinate beta-D-ribonucleotide + ADP + phosphate + diphosphate [RHEA:36163]

Sub-pathway: quinolinate from iminoaspartate
Step 1 of 1: quinolinate synthase (EC 2.5.1.72). Genes: nadA (cu0073, B1VE44)
  iminosuccinate + dihydroxyacetone phosphate = quinolinate + phosphate + 2 H2O + H(+) [RHEA:25888]

Sub-pathway: nicotinate D-ribonucleotide from quinolinate
Step 1 of 1: nicotinate-nucleotide diphosphorylase (carboxylating) (EC 2.4.2.19). Genes: cu0075 (B1VE46)
  nicotinate beta-D-ribonucleotide + CO2 + diphosphate = quinolinate + 5-phospho-alpha-D-ribose 1-diphosphate + 2 H(+) [RHEA:12733]

Sub-pathway: deamido-NAD(+) from nicotinate D-ribonucleotide
Step 1 of 1: nicotinate-nucleotide adenylyltransferase (EC 2.7.7.18). Genes: nadD (cu1363, B1VGL6)
  nicotinate beta-D-ribonucleotide + ATP + H(+) = deamido-NAD(+) + diphosphate [RHEA:22860]

Sub-pathway: NAD(+) from deamido-NAD(+) (ammonia route)
Step 1 of 1: NAD(+) synthase (EC 6.3.1.5). Genes: nadE (cu1486, B1VI62)
  deamido-NAD(+) + NH4(+) + ATP = AMP + diphosphate + NAD(+) + H(+) [RHEA:21188]

Pathway: NAD(+) biosynthesis (cofactor biosynthesis) in Corynebacterium urealyticum DSM 7109.
